Organism: Davidia involucrata
Source: MapMan bin assignment (PLAZA 5.0)

Genes assigned to this bin (1):
- Dinv31275

MapMan bin: Protein biosynthesis > ribosome biogenesis > small ribosomal subunit (SSU) > SSU processome > pre-40S ribosomal subunit nuclear assembly > assembly factor (UTP7)
Identifier: 17.1.3.2.1.10
Parent bin: Protein biosynthesis > ribosome biogenesis > small ribosomal subunit (SSU) > SSU processome > pre-40S ribosomal subunit nuclear assembly
